One subsystem of Gut microbiome atlas model msp_0914, a genome-scale metabolic model of unclassified Ruminococcaceae (metagenomic species pangenome msp_0914): 18 reactions.
The model file names no subsystems; reactions are grouped by the subsystem or pathway that their identifiers have in BiGG, VMH, KEGG or MetaCyc, so a group may be only a fragment of its pathway.

- ATP + H+ + L-Tyrosine + tRNA(Tyr) -> PPi + AMP + L-Tyrosyl-tRNA(Tyr) in the cytosol. L-Tyrosine:tRNA(Tyr) ligase (AMP-forming) (EC 6.1.1.1), no gene assigned.
- ATP + L-Alanine + H+ + tRNA(Ala) -> PPi + AMP + L-Alanyl-tRNA in the cytosol. L-Alanine:tRNA(Ala) ligase (AMP-forming) (EC 6.1.1.7), no gene assigned.
- ATP + L-Arginine + H+ + tRNA(Arg) -> PPi + AMP + L-Arginyl-tRNA in the cytosol. L-Arginine:tRNA(Arg) ligase (AMP-forming) (EC 6.1.1.19), no gene assigned.
- ATP + H+ + L-Asparagine + tRNA(Asn) -> PPi + AMP + Asn-tRNA(Asn) in the cytosol. L-Asparagine:tRNA(Asn) ligase (AMP-forming) (EC 6.1.1.22), no gene assigned.
- ATP + H+ + L-Cysteine + tRNA(Cys) -> PPi + AMP + L-Cysteinyl-tRNA(Cys) in the cytosol. L-Cysteine:tRNA(Cys) ligase (AMP-forming) (EC 6.1.1.16), no gene assigned.
- ATP + L-Glutamine + H+ + tRNA(Gln) -> PPi + AMP + Gln-tRNA(Gln) in the cytosol. L-Glutamine:tRNA(Gln) ligase (AMP-forming) (EC 6.1.1.18), no gene assigned.
- ATP + Glycine + H+ + tRNA(Gly) -> PPi + AMP + Glycyl-tRNA(Gly) in the cytosol. Glycine:tRNA(Gly) ligase (AMP-forming) (EC 6.1.1.14), no gene assigned.
- ATP + H+ + L-Histidine + tRNA(His) -> PPi + AMP + L-Histidyl-tRNA(His) in the cytosol. L-Histidine:tRNA(His) ligase (AMP-forming) (EC 6.1.1.21), no gene assigned.
- ATP + H+ + L-Isoleucine + tRNA(Ile) -> PPi + AMP + L-Isoleucyl-tRNA(Ile) in the cytosol. L-Isoleucine:tRNA(Ile) ligase (AMP-forming) (EC 6.1.1.5), no gene assigned.
- ATP + H+ + L-Leucine + tRNA(Leu) -> PPi + AMP + L-Leucyl-tRNA in the cytosol. L-Leucine:tRNA(Leu) ligase (AMP-forming) (EC 6.1.1.4), no gene assigned.
- ATP + L-Methionine + H+ + tRNA(Met) -> PPi + AMP + L-Methionyl-tRNA in the cytosol. L-Methionine:tRNAMet ligase (AMP-forming) (EC 6.1.1.10), no gene assigned.
- ATP + L-Phenylalanine + H+ + tRNA(Phe) -> PPi + AMP + L-Phenylalanyl-tRNA(Phe) in the cytosol. L-Phenylalanine:tRNA(Ala) ligase (AMP-forming) (EC 6.1.1.20), no gene assigned.
- ATP + H+ + L-Proline + tRNA(Pro) -> PPi + AMP + L-Prolyl-tRNA(Pro) in the cytosol. L-Proline:tRNA(Pro) ligase (AMP-forming) (EC 6.1.1.15), no gene assigned.
- ATP + L-Serine + tRNA(Ser) -> PPi + AMP + L-Seryl-tRNA(Ser) in the cytosol. L-Serine:tRNA(Ser) ligase (AMP-forming) (EC 6.1.1.11), no gene assigned.
- ATP + L-Threonine + tRNA(Thr) -> PPi + AMP + L-Threonyl-tRNA(Thr) in the cytosol. L-Threonine:tRNA(Thr) ligase (AMP-forming) (EC 6.1.1.3), no gene assigned.
- ATP + L-Tryptophan + H+ + tRNA(Trp) -> PPi + AMP + L-Tryptophanyl-tRNA(Trp) in the cytosol. L-Tryptophan -tRNA(Trp) ligase (AMP-forming) (EC 6.1.1.2), no gene assigned.
- ATP + H+ + L-Valine + tRNA(Val) -> PPi + AMP + L-Valyl-tRNA(Val) in the cytosol. L-Valine:tRNAVal ligase (AMP-forming) (EC 6.1.1.9), no gene assigned.
- ATP + L-Aspartate + H+ + tRNA(Asp) -> PPi + AMP + L-Aspartyl-tRNA(Asp) in the cytosol. L-Aspartate:tRNA(Asp) ligase (AMP-forming) (EC 6.1.1.12, 6.1.1.23), no gene assigned.

Subsystem: Aminoacyl-tRNA biosynthesis